Urea degradation in Claviceps africana

Class: Nitrogen metabolism. Proteins placed by automatic annotation (unreviewed entries).

Sub-pathway: CO(2) and NH(3) from urea (urease route)
Step 1 of 1: urease (EC 3.5.1.5). Genes: URE1_2 (E4U42_007219, A0A8K0J1L9)
  urea + 2 H2O + H(+) = hydrogencarbonate + 2 NH4(+) [RHEA:20557]

Not placed at a step:
Other members. Genes: URE1_1 (E4U42_002123, A0A8K0IZA6)
